5,6,7,8-tetrahydromethanopterin biosynthesis in Natrarchaeobius halalkaliphilus

Class: Cofactor biosynthesis. Proteins placed by automatic annotation (unreviewed entries).

Member: GTP cyclohydrolase IV (EC 3.5.4.39). Genes: mptA (EA462_05525, A0A3N6N0K1)
  GTP + H2O = 7,8-dihydroneopterin 2',3'-cyclic phosphate + formate + diphosphate + H(+) [RHEA:25860]
Member: beta-ribofuranosylphenol 5'-phosphate synthase (EC 2.4.2.54). Genes: EA462_08210 (A0A3N6M2E9)
  5-phospho-alpha-D-ribose 1-diphosphate + 4-hydroxybenzoate + H(+) = 4-(beta-D-ribofuranosyl)phenol 5'-phosphate + CO2 + diphosphate [RHEA:48556]
